# LOC107793736 targets

Organism: Nicotiana tabacum
Source: PlantRegMap

Genes with the motif in their promoter (1367):
LOC107779020, LOC107830653, LOC107785347, LOC107759006, LOC107796385, LOC107777423, LOC107785646, LOC107765917, LOC107764594, TRNAG-GCC, LOC107811416, LOC107832229, LOC107811230, LOC107776866, LOC107829475, LOC107807115, LOC107771192, LOC107764405, LOC107794193, LOC107782071, LOC107778264, LOC107789178, LOC107821179, LOC107794968, LOC107769508,
LOC107782653, LOC107823726, LOC107786216, LOC107791402, LOC107806570, LOC107776669, LOC107789682, LOC107829479, LOC107813028, LOC107778366, LOC107779303, LOC107832755, LOC107787499, LOC107759545, LOC107771260, LOC107801504, LOC107790223, LOC107820040, LOC107816542, LOC107795376, LOC107821290, LOC107808783, LOC107790173, LOC107765372, LOC107767359,
LOC107829920, LOC107825644, LOC107771134, LOC107801678, LOC107821462, LOC107803696, LOC107786279, LOC107804961, LOC107795882, LOC107806188, LOC107788477, LOC107763291, LOC107768014, LOC107823595, LOC107763462, LOC107777271, LOC107812887, LOC107803097, LOC107779289, LOC107773752, LOC107803655, LOC107774692, LOC107792874, LOC107790002, TRNAD-GUC,
LOC107815904, LOC107800646, LOC107789324, LOC107769859, LOC107805696, LOC107790798, LOC107821129, LOC107828980, LOC107818802, LOC107825057, LOC107781384, LOC107771466, LOC107813362, LOC107791170, LOC107805310, LOC107790127, LOC107766490, LOC107788366, LOC107798034, LOC107825480, LOC107799277, LOC107787931, LOC107789700, LOC107794759, LOC107799048,
LOC107826586, LOC107763286, LOC107822999, LOC107799347, LOC107785413, LOC107763698, LOC107787751, LOC107781018, LOC107773159, LOC107781236, LOC107795603, LOC107794200, LOC107780135, LOC107809091, LOC107799876, LOC107827747, LOC107822355, LOC107788963, LOC107771104, LOC107798016, LOC107806964, LOC107818368, LOC107830802, LOC107807955, LOC107831151,
LOC107771513, LOC107759772, LOC107780337, nad2, LOC107815179, LOC107784334, LOC107760503, LOC107803804, LOC107772234, LOC107786996, LOC107811104, LOC107769211, LOC107787369, LOC107777132, LOC107769812, LOC107770449, LOC107786595, LOC107777009, LOC107759062, LOC107824318, LOC107825790, LOC107781808, LOC107779087, LOC107759241, LOC107768556,
LOC107811676, LOC107820094, LOC107761503, LOC107820739, LOC107791664, LOC107823505, LOC107832753, LOC107787857, LOC107785105, LOC107819472, LOC107794372, LOC107817735, LOC107816347, LOC107774156, LOC107823125, LOC107820017, LOC107824669, LOC107823884, LOC107797197, LOC107784687, LOC107790633, LOC107811985, LOC107793010, LOC107765744, LOC107769234,
LOC107761255, LOC107768734, LOC107818489, LOC107792037, LOC107802013, LOC107813556, LOC107817731, LOC107790707, LOC107796843, LOC107780886, LOC107810133, LOC107803386, LOC107760054, LOC107828122, LOC107778789, LOC107784523, LOC107782171, LOC107769071, LOC107822980, LOC107821866, LOC107797130, LOC107777903, LOC107803210, LOC107821371, LOC107782984,
LOC107773572, LOC107779534, LOC107790473, LOC107804021, LOC107767774, LOC107774407, LOC107825041, LOC107768220, LOC107802407, LOC107825972, LOC107815851, LOC107816403, LOC107760382, LOC107768804, LOC107829252, LOC107829356, LOC107813996, LOC107809736, LOC107778851, LOC107789783, LOC107793215, LOC107769660, LOC107797989, LOC107814272, LOC107825778,
LOC107810081, LOC107777451, LOC107763787, LOC107779578, LOC107823653, LOC107811232, LOC107771066, LOC107818019, LOC107817417, LOC107817510, LOC107829650, LOC107812365, LOC107811679, LOC107769062, LOC107801470, LOC107788457, LOC107771919, LOC107800027, LOC107775759, LOC107772272, LOC107761096, LOC107814439, LOC107822848, LOC107809226, LOC107778714,
LOC107788947, LOC107798191, LOC107760431, LOC107768129, LOC107764209, LOC107806631, LOC107762960, LOC107826486, LOC107809153, LOC107810015, LOC107832251, LOC107808391, LOC107801600, LOC107789007, LOC107759245, LOC107784516, LOC107804745, LOC107829978, LOC107779515, LOC107827318, LOC107793431, LOC107769454, LOC107808457, LOC107804302, LOC107786825,
LOC107774955, LOC107811220, LOC107813752, LOC107817227, LOC107784535, LOC107789160, LOC107815770, LOC107829068, LOC107826957, LOC107799894, LOC107789804, LOC107769038, LOC107773805, LOC107827241, LOC107826483, LOC107768136, LOC107760924, LOC107820748, LOC107827526, LOC107778488, LOC107793384, LOC107766495, LOC107765494, LOC107828737, LOC107811945,
LOC107769840, LOC107796466, LOC107823601, LOC107767435, LOC107804746, LOC107777868, LOC107807077, LOC107830519, LOC107811283, LOC107770800, LOC107767451, LOC107767252, LOC107807933, LOC107811019, LOC107816590, LOC107819571, LOC107822011, LOC107794737, LOC107780628, LOC107766620, LOC107761695, LOC107822257, LOC107763014, LOC107806580, LOC107785090,
LOC107819598, LOC107782719, LOC107793733, LOC107830475, LOC107808880, LOC107770192, LOC107761245, LOC107785420, LOC107821665, LOC107824260, LOC107791183, LOC107785046, LOC107832095, LOC107829787, LOC107811994, LOC107763218, LOC107791479, LOC107788196, LOC107793961, LOC107775886, LOC107783044, LOC107764843, LOC107774531, LOC107762919, LOC107813442,
LOC107786555, orf197, LOC107816949, LOC107792827, LOC107763064, LOC107832181, LOC107826146, LOC107830451, LOC107806082, LOC107802666, LOC107803350, LOC107796346, LOC107778857, LOC107778134, LOC107828883, LOC107786116, LOC107787530, LOC107784098, LOC107767291, LOC107774553, LOC107823458, LOC107783165, LOC107797349, LOC107778475, LOC107780163,
LOC107828151, LOC107772503, LOC107795224, LOC107792555, LOC107763604, LOC107763778, LOC107786337, LOC107782512, LOC107806462, LOC107828626, LOC107777140, LOC107778509, LOC107765623, LOC107805185, LOC107770050, LOC107760460, LOC107807679, LOC107761272, TRNAE-UUC, TRNAK-CUU, LOC107813185, LOC107817382, LOC107831055, LOC107796441, LOC107817404,
LOC107777920, LOC107820355, LOC107759396, LOC107771822, LOC107824971, LOC107828260, LOC107806347, LOC107825153, LOC107769617, LOC107766733, LOC107805854, LOC107775622, LOC107801999, LOC107780108, LOC107769253, LOC107823527, LOC107774586, LOC107824552, LOC107760222, LOC107818264, LOC107758942, LOC107765687, LOC107821710, LOC107823060, LOC107769383,
LOC107829196, LOC107829932, LOC107771063, LOC107800497, LOC107824772, LOC107764457, LOC107812686, LOC107830097, LOC107769644, LOC107810836, LOC107759501, LOC107792644, LOC107807968, LOC107785234, LOC107777300, LOC107820549, LOC107773513, LOC107797440, LOC107817974, LOC107830638, LOC107809737, LOC107780868, LOC107792891, LOC107815566, LOC107783040,
LOC107823429, LOC107779920, LOC107777043, LOC107786567, LOC107786508, LOC107806354, LOC107791232, LOC107765677, LOC107822244, LOC107826926, LOC107771295, LOC107809444, LOC107827068, LOC107766813, LOC107787536, LOC107811677, LOC107792814, LOC107818225, LOC107777694, LOC107828617, LOC107797929, LOC107762125, LOC107779852, LOC107810778, LOC107817657,
LOC107778461, LOC107802813, LOC107803205, LOC107812793, LOC107802757, LOC107776583, LOC107823144, LOC107782185, LOC107813613, LOC107809020, LOC107759510, LOC107795072, LOC107813398, LOC107789060, LOC107787200, LOC107776726, LOC107821949, LOC107798979, LOC107820250, LOC107763793, LOC107822763, LOC107795871, LOC107824926, LOC107776431, LOC107802241,
LOC107819066, LOC107799866, LOC107817892, LOC107823466, LOC107764288, LOC107818397, LOC107828529, LOC107805496, LOC107784761, LOC107802647, LOC107787153, LOC107822808, LOC107816393, LOC107819358, LOC107776300, LOC107795920, LOC107828114, LOC107807872, LOC107774437, LOC107814665, LOC107783516, LOC107779343, LOC107762193, LOC107799320, LOC107821145,
LOC107795123, LOC107802170, LOC107783308, LOC107770435, LOC107776214, LOC107808458, LOC107819377, LOC107774409, LOC107832299, LOC107818253, LOC107788094, LOC107769117, LOC107790437, LOC107785832, LOC107786513, LOC107808853, LOC107779243, LOC107825228, LOC107774191, LOC107788511, LOC107776959, LOC107826198, LOC107820657, LOC107766041, LOC107770373,
LOC107773439, LOC107795844, LOC107785479, LOC107825488, LOC107760610, LOC107808302, LOC107807728, LOC107788846, LOC107779919, LOC107806815, LOC107777028, LOC107762237, LOC107814946, LOC107789428, LOC107788675, LOC107812058, LOC107761100, LOC107771549, LOC107806908, LOC107809355, LOC107791379, LOC107800589, LOC107823230, LOC107805718, LOC107789042,
LOC107771641, LOC107793376, LOC107812785, LOC107779526, LOC107810284, LOC107786597, LOC107767332, LOC107771760, LOC107777004, trnR, LOC107760942, LOC107808922, TRNAK-UUU, LOC107762004, LOC107776758, LOC107798489, LOC107798905, LOC107797798, LOC107767373, LOC107810501, LOC107799022, LOC107829081, LOC107823775, LOC107770397, LOC107792918,
LOC107771266, LOC107801237, LOC107790592, LOC107777181, LOC107785599, LOC107831027, LOC107789666, LOC107800217, LOC107780184, LOC107806821, LOC107799707, LOC107776975, LOC107806690, LOC107766354, TRNAR-ACG, LOC107830491, LOC107762658, LOC107766335, LOC107760136, LOC107760261, LOC107774314, LOC107776491, LOC107809816, LOC107770293, LOC107808816,
LOC107790107, LOC107829817, LOC107824938, LOC107830060, LOC107797164, LOC107795715, LOC107787370, LOC107760060, LOC107794432, LOC107776488, LOC107784121, LOC107817873, LOC107810119, LOC107807214, LOC107796666, LOC107759416, LOC107764285, LOC107781036, LOC107764035, LOC107759223, LOC107812647, LOC107759574, LOC107831262, LOC107818991, LOC107791842,
LOC107826660, LOC107803451, LOC107814707, LOC107785675, LOC107806206, LOC107764551, LOC107768598, LOC107810153, LOC107831648, LOC107827823, LOC107819406, LOC107828210, LOC107765799, LOC107803485, LOC107771642, LOC107779096, LOC107809413, LOC107779121, LOC107818143, LOC107818710, LOC107782750, LOC107762752, LOC107820800, LOC107789699, LOC107787432,
LOC107815443, LOC107820350, LOC107814920, LOC107812083, LOC107814323, LOC107801774, LOC107794599, LOC107799652, LOC107817787, LOC107794001, LOC107819511, LOC107763233, LOC107783137, LOC107806052, LOC107775844, LOC107821686, LOC107781080, LOC107793834, LOC107812766, LOC107816143, LOC107795543, LOC107769857, TRNAM-CAU, LOC107807592, LOC107800637,
LOC107807489, LOC107794928, LOC107788816, LOC107808487, LOC107827386, LOC107798782, LOC107801905, LOC107793469, LOC107819135, LOC107812301, LOC107794530, LOC107809869, LOC107799428, LOC107766689, LOC107823625, LOC107814198, LOC107787191, LOC107812528, LOC107814287, LOC107807425, LOC107778313, LOC107809919, LOC107771250, LOC107776020, LOC107786355,
LOC107820933, LOC107827045, LOC107760292, LOC107766506, LOC107822195, LOC107767708, LOC107786867, LOC107767372, LOC107784220, LOC107804380, LOC107826961, LOC107804873, LOC107810846, LOC107786687, LOC107804492, LOC107803132, LOC107779339, LOC107772251, LOC107820582, LOC107793129, LOC107815335, LOC107760978, LOC107810086, LOC107775775, LOC107815013,
LOC107806785, LOC107791276, LOC107771618, LOC107820262, LOC107801900, LOC107824303, LOC107795239, LOC107767146, LOC107775462, LOC107820116, LOC107776508, LOC107808279, LOC107822191, LOC107796745, LOC107793929, LOC107775588, LOC107813758, LOC107769574, LOC107806207, LOC107812690, LOC107768086, LOC107824936, LOC107765075, LOC107808881, LOC107798798,
LOC107765391, LOC107802766, TRNAN-GUU, LOC107827470, LOC107807114, LOC107781837, LOC107784555, LOC107780623, LOC107782676, LOC107814293, LOC107797650, LOC107783496, LOC107797529, LOC107820405, LOC107808843, LOC107810047, LOC107832244, LOC107764160, LOC107830877, LOC107820447, LOC107797994, LOC107831258, LOC107764384, LOC107798533, LOC107830417,
LOC107801783, LOC107823692, LOC107805071, LOC107769520, LOC107778596, LOC107801767, LOC107826650, LOC107824902, LOC107765657, LOC107763582, LOC107820621, LOC107803691, LOC107832837, LOC107777093, LOC107797310, LOC107786481, LOC107791212, LOC107774378, LOC107765866, LOC107829785, LOC107830450, LOC107782576, LOC107814566, LOC107773087, LOC107827374,
LOC107811779, LOC107763209, LOC107775853, LOC107810552, LOC107762360, LOC107778413, LOC107792393, LOC107818977, LOC107770224, LOC107788097, LOC107765935, LOC107809726, LOC107807066, LOC107805544, LOC107818069, LOC107780004, LOC107782464, LOC107790064, LOC107768550, LOC107781467, LOC107799658, LOC107777547, LOC107761626, LOC107761991, LOC107766605,
LOC107816782, LOC107807455, LOC107789363, LOC107783841, LOC107792500, LOC107792568, LOC107830388, LOC107820817, LOC107804274, LOC107815044, LOC107797429, LOC107804049, LOC107816678, LOC107761481, LOC107778565, LOC107766561, LOC107786402, LOC107774025, LOC107793680, LOC107770811, LOC107804245, LOC107805044, LOC107797232, LOC107816662, LOC107775549,
LOC107785466, LOC107764434, LOC107763527, LOC107764745, LOC107828995, LOC107807292, LOC107832393, LOC107820626, LOC107814412, LOC107798733, LOC107785848, LOC107802126, LOC107799527, LOC107783301, LOC107809862, LOC107822933, LOC107816458, LOC107796865, TRNAC-GCA, LOC107825593, LOC107822968, LOC107787304, LOC107767144, LOC107810534, LOC107760725,
LOC107765365, LOC107782850, LOC107765366, LOC107806259, LOC107791260, LOC107772707, LOC107828043, LOC107811905, LOC107795808, LOC107809271, LOC107763065, LOC107770662, LOC107826446, LOC107765897, LOC107816985, LOC107776334, LOC107789441, LOC107793294, LOC107812131, LOC107790088, LOC107793383, LOC107792335, LOC107790677, LOC107806754, LOC107775880,
LOC107798662, LOC107769130, LOC107761960, LOC107796414, LOC107787483, LOC107769749, LOC107798612, LOC107766947, LOC107794620, LOC107766563, LOC107812892, LOC107813342, LOC107782671, LOC107775373, LOC107777353, LOC107768232, LOC107815414, LOC107783413, LOC107775889, LOC107816302, LOC107789807, LOC107815657, LOC107796088, LOC107828402, LOC107827585,
LOC107828136, LOC107831921, LOC107782039, LOC107817384, orf142, LOC107785378, LOC107817759, LOC107825329, LOC107809074, LOC107823115, LOC107792322, LOC107795478, LOC107787005, LOC107818503, LOC107810376, LOC107800024, LOC107780508, LOC107780269, LOC107820702, LOC107767387, LOC107832107, LOC107823349, LOC107811250, LOC107823376, LOC107828701,
LOC107801918, LOC107787863, LOC107788928, LOC107817781, LOC107763468, LOC107786701, LOC107815061, LOC107784123, LOC107771972, LOC107774315, LOC107792771, LOC107797561, LOC107785984, LOC107831206, LOC107801625, LOC107780272, LOC107779897, LOC107765344, LOC107820861, LOC107771128, LOC107773227, LOC107831677, LOC107781616, LOC107816606, LOC107819199,
LOC107817426, LOC107828279, LOC107821746, LOC107773751, LOC107800850, LOC107804645, LOC107764546, LOC107776546, LOC107798974, LOC107797203, LOC107796246, LOC107806352, LOC107821920, LOC107763773, LOC107789861, LOC107791216, LOC107789616, LOC107783553, LOC107776949, LOC107822005, LOC107802434, LOC107817663, LOC107818488, LOC107779491, LOC107811825,
LOC107811130, LOC107791003, LOC107804330, LOC107797092, LOC107809045, LOC107813622, LOC107763951, LOC107781941, LOC107782303, LOC107790017, LOC107783543, LOC107762086, LOC107796430, LOC107813167, LOC107823937, LOC107804465, LOC107816744, LOC107823359, LOC107822216, LOC107761532, LOC107790374, LOC107764768, LOC107828510, LOC107780881, LOC107763110,
LOC107793611, LOC107827923, LOC107821012, LOC107766869, LOC107813801, LOC107798299, LOC107778513, LOC107788189, LOC107807642, LOC107802752, LOC107799383, LOC107794057, LOC107810285, LOC107801859, LOC107803427, LOC107801395, LOC107823180, LOC107787430, LOC107809794, LOC107805905, LOC107760412, LOC107799345, LOC107808192, LOC107831063, LOC107810422,
LOC107828622, LOC107768710, LOC107801962, LOC107780948, LOC107787420, LOC107784938, LOC107799025, LOC107790495, LOC107760658, LOC107811417, LOC107785589, LOC107768398, LOC107787523, LOC107760329, LOC107822055, LOC107824804, LOC107792366, LOC107814836, LOC107802165, LOC107805578, LOC107765656, LOC107810878, LOC107814029, LOC107762593, LOC107776042,
LOC107784883, LOC107765606, LOC107823073, LOC107798936, LOC107783212, LOC107791792, LOC107782088, LOC107820162, LOC107791100, LOC107785276, LOC107809044, LOC107813726, LOC107759152, LOC107787067, LOC107776852, LOC107828954, LOC107777396, LOC107765898, LOC107831674, LOC107804911, LOC107788929, LOC107814143, LOC107814315, LOC107820770, LOC107765859,
LOC107800519, LOC107810465, LOC107789294, LOC107794568, LOC107824475, LOC107791876, LOC107814526, LOC107828924, LOC107791658, LOC107829989, LOC107760386, LOC107795319, cox1, LOC107795294, LOC107808205, LOC107816586, LOC107809757, LOC107790208, LOC107782160, LOC107801128, LOC107784235, LOC107791682, LOC107832708, LOC107807595, LOC107790987,
LOC107825835, LOC107812084, LOC107771384, LOC107831077, LOC107786826, LOC107813492, LOC107809363, LOC107788759, LOC107761885, LOC107818335, LOC107761349, LOC107812669, LOC107795642, LOC107777978, LOC107797305, LOC107808060, LOC107783309, LOC107765254, LOC107762194, LOC107796438, LOC107779490, LOC107764941, LOC107765433, LOC107822324, LOC107784937,
LOC107803489, LOC107784693, LOC107809660, LOC107774456, LOC107820972, LOC107765362, LOC107797460, LOC107792596, LOC107806145, LOC107777447, LOC107785356, LOC107831317, LOC107765764, LOC107790030, LOC107784811, LOC107802865, LOC107793520, LOC107802205, LOC107822508, LOC107783642, LOC107809182, LOC107804265, LOC107774748, LOC107813730, LOC107762174,
LOC107832796, LOC107759149, LOC107775248, LOC107825320, LOC107802065, LOC107820658, LOC107804215, LOC107788004, LOC107763199, LOC107786995, LOC107817447, LOC107778747, LOC107821027, LOC107812188, LOC107786225, LOC107776992, LOC107827844, LOC107822686, LOC107792059, LOC107818859, LOC107765519, LOC107802390, LOC107826581, LOC107759592, LOC107829957,
LOC107813630, LOC107796532, LOC107793778, LOC107771197, LOC107789198, LOC107803781, LOC107771413, LOC107821758, LOC107807198, LOC107796623, LOC107830941, LOC107824339, LOC107808527, LOC107772410, LOC107799369, LOC107799888, LOC107815366, LOC107817736, LOC107809062, LOC107761467, LOC107782463, LOC107831987, LOC107828640, LOC107797023, LOC107765047,
LOC107763730, LOC107815523, LOC107803039, LOC107765023, LOC107789743, LOC107798998, LOC107769648, LOC107813189, LOC107780839, LOC107832498, LOC107781985, LOC107798487, LOC107764249, LOC107796341, LOC107807065, LOC107814908, TRNAS-GCU, LOC107832580, LOC107783775, LOC107827402, LOC107823342, LOC107780564, LOC107811480, LOC107809102, LOC107811040,
LOC107767426, LOC107789591, LOC107769743, LOC107759448, LOC107776836, LOC107770744, LOC107777035, LOC107777431, LOC107811735, LOC107804934, LOC107766695, LOC107814773, LOC107818993, LOC107790580, LOC107785410, LOC107825481, LOC107797824, LOC107775390, LOC107823513, LOC107808454, LOC107767992, orf197b, LOC107776021, LOC107771926, LOC107792721,
LOC107784497, LOC107815991, LOC107829498, LOC107790594, LOC107764534, LOC107817202, LOC107820671, LOC107819478, LOC107786297, LOC107759007, LOC107832465, LOC107769022, LOC107822550, LOC107778992, LOC107801604, LOC107805364, LOC107785465, LOC107770112, LOC107792102, LOC107800681, LOC107822470, LOC107795336, LOC107796586, LOC107801357, LOC107779906,
LOC107815808, LOC107788160, LOC107819136, LOC107788393, LOC107826464, LOC107826267, LOC107824500, LOC107789434, LOC107774449, LOC107804374, LOC107768404, LOC107827700, LOC107830968, LOC107805475, LOC107823717, LOC107760843, LOC107770893, LOC107759333, LOC107766232, LOC107824493, LOC107826002, LOC107824887, TRNAH-AUG, LOC107768494, LOC107809047,
LOC107790466, LOC107814903, LOC107773727, LOC107828844, LOC107822035, LOC107778171, LOC107804348, LOC107812998, LOC107774099, LOC107814511, LOC107759656, LOC107793926, LOC107789999, LOC107807257, LOC107831322, LOC107809527, LOC107800966
